MapMan bin: Vesicle trafficking > post-Golgi trafficking > vacuolar protein sorting > lytic vacuole sorting receptor (VSR)
Species: Trifolium pratense
Database: MapMan bin assignment (PLAZA 5.0)
Identifier: 22.3.3.1
Parent bin: Vesicle trafficking > post-Golgi trafficking > vacuolar protein sorting

Genes assigned to this bin (5):
TPR.G27431 TPR.G14127 TPR.G27137 TPR.G28733 TPR.G8319
